Cofactor and Prosthetic Group Biosynthesis in Micromonospora peucetia DSM 43363
Subsystem of EMBL GEMs Micromonospora peucetia DSM 43363, a genome-scale metabolic model of Micromonospora peucetia DSM 43363. It holds 120 reactions and 115 genes.
The model file names no subsystems; reactions are grouped by the subsystem or pathway that their identifiers have in BiGG, VMH, KEGG or MetaCyc, so a group may be only a fragment of its pathway.

1. 4-amino-4-deoxychorismate synthase, EC 2.6.1.85
   Chorismate + L-Glutamine → 4-amino-4-deoxychorismate + L-Glutamate  (cytosol)
   Genes: WP_091630892.1

2. 4-aminobenzoate synthase, EC 4.1.3.38
   4-amino-4-deoxychorismate → 4-Aminobenzoate + H+ + Pyruvate  (cytosol)
   Genes: WP_091627144.1 or WP_091630892.1

3. Dihydropteroate synthase, EC 2.5.1.15
   4-Aminobenzoate + 6-hydroxymethyl-dihydropterin pyrophosphate → Dihydropteroate + Diphosphate  (cytosol)
   Genes: WP_091623359.1 or WP_091626521.1

4. Dihydrofolate synthase, EC 6.3.2.17
   ATP + Dihydropteroate + L-Glutamate → ADP + 7,8-Dihydrofolate + H+ + Phosphate  (cytosol)
   Genes: WP_091628870.1

5. Dihydrofolate reductase, EC 1.5.1.3
   7,8-Dihydrofolate + H+ + NADPH ⇌ NADP+ + 5,6,7,8-Tetrahydrofolate  (cytosol)
   Genes: WP_091623975.1

6. 1-deoxy-D-xylulose 5-phosphate synthase, EC 2.2.1.7
   Glyceraldehyde 3-phosphate + H+ + Pyruvate → CO2 + 1-deoxy-D-xylulose 5-phosphate  (cytosol)
   Genes: WP_091620303.1

7. 1-deoxy-D-xylulose reductoisomerase, EC 1.1.1.267
   1-deoxy-D-xylulose 5-phosphate + H+ + NADPH → 2-C-methyl-D-erythritol 4-phosphate + NADP+  (cytosol)
   Genes: WP_091634147.1

8. 2-C-methyl-D-erythritol 4-phosphate cytidylyltransferase, EC 2.7.7.60
   2-C-methyl-D-erythritol 4-phosphate + CTP + H+ → 4-(cytidine 5'-diphospho)-2-C-methyl-D-erythritol + Diphosphate  (cytosol)
   Genes: WP_091626668.1 or WP_091633703.1

9. 4-(cytidine 5'-diphospho)-2-C-methyl-D-erythritol kinase, EC 2.7.1.148
   4-(cytidine 5'-diphospho)-2-C-methyl-D-erythritol + ATP → 2-phospho-4-(cytidine 5'-diphospho)-2-C-methyl-D-erythritol + ADP + H+  (cytosol)
   Genes: WP_091623089.1

10. 2-C-methyl-D-erythritol 2,4-cyclodiphosphate synthase, EC 4.6.1.12
   2-phospho-4-(cytidine 5'-diphospho)-2-C-methyl-D-erythritol → 2-C-methyl-D-erythritol 2,4-cyclodiphosphate + CMP  (cytosol)
   Genes: WP_091626671.1

11. 2C-methyl-D-erythritol 2,4 cyclodiphosphate dehydratase
   2-C-methyl-D-erythritol 2,4-cyclodiphosphate + NADH → 1-hydroxy-2-methyl-2-(E)-butenyl 4-diphosphate + H2O + NAD+  (cytosol)
   Genes: WP_091620839.1

12. 1-hydroxy-2-methyl-2-(E)-butenyl 4-diphosphate reductase (dmpp), EC 1.17.1.2
   H+ + 1-hydroxy-2-methyl-2-(E)-butenyl 4-diphosphate + NADH → Dimethylallyl diphosphate + H2O + NAD+  (cytosol)
   Genes: WP_091621569.1 or WP_091629915.1 or WP_091634338.1

13. Dimethylallyltranstransferase, EC 2.5.1.1
   Dimethylallyl diphosphate + Isopentenyl diphosphate → Geranyl diphosphate + Diphosphate  (cytosol)
   Genes: WP_091624216.1 or WP_091624660.1 or WP_091629651.1

14. Geranyltranstransferase, EC 2.5.1.10
   Geranyl diphosphate + Isopentenyl diphosphate → Farnesyl diphosphate + Diphosphate  (cytosol)
   Genes: WP_091624216.1 or WP_091624656.1 or WP_091624660.1 or WP_091634348.1

15. Octaprenyl pyrophosphate synthase, EC 2.5.1.90
   Farnesyl diphosphate + 5 Isopentenyl diphosphate → All-trans-Octaprenyl diphosphate + 5 Diphosphate  (cytosol)
   Genes: WP_091624216.1

16. 1,4-dihydroxy-2-naphthoate octaprenyltransferase, EC 2.5.1.74
   1,4-Dihydroxy-2-naphthoate + H+ + All-trans-Octaprenyl diphosphate → 2-Demethylmenaquinol 8 + CO2 + Diphosphate  (cytosol)
   Genes: WP_091624373.1 and WP_091624378.1

17. Isopentenyl-diphosphate D-isomerase, EC 5.3.3.2
   Isopentenyl diphosphate ⇌ Dimethylallyl diphosphate  (cytosol)
   Genes: WP_091621513.1 or WP_091624667.1 or WP_091634814.1

18. 1-hydroxy-2-methyl-2-(E)-butenyl 4-diphosphate reductase (ipdp), EC 1.17.1.2
   H+ + 1-hydroxy-2-methyl-2-(E)-butenyl 4-diphosphate + NADH → H2O + Isopentenyl diphosphate + NAD+  (cytosol)
   Genes: WP_091621569.1 or WP_091629915.1 or WP_091634338.1

19. Pyridoxine 5'-phosphate synthase
   1-deoxy-D-xylulose 5-phosphate + NAD+ + O-Phospho-4-hydroxy-L-threonine → CO2 + H+ + 2 H2O + NADH + Pyridoxine 5'-phosphate + Phosphate  (cytosol)

20. Pyridoxine 5'-phosphate oxidase, EC 1.4.3.5
   O2 + Pyridoxine 5'-phosphate → Hydrogen peroxide + Pyridoxal 5'-phosphate  (cytosol)
   Genes: WP_091634534.1

21. D-alanine transaminase
   D-Alanine + Pyridoxal 5'-phosphate → Pyridoxamine 5'-phosphate + Pyruvate  (cytosol)
   Genes: WP_091630613.1

22. Hypothetical enyme, EC 3.1.3.74
   H2O + Pyridoxamine 5'-phosphate → Phosphate + Pyridoxamine  (cytosol)
   Genes: WP_091635541.1

23. Pyridoxamine 5'-phosphate oxidase, EC 1.4.3.5
   H2O + O2 + Pyridoxamine 5'-phosphate → Hydrogen peroxide + Ammonium + Pyridoxal 5'-phosphate  (cytosol)
   Genes: WP_091634534.1

24. Alanine transaminase
   L-Alanine + Pyridoxal 5'-phosphate → Pyridoxamine 5'-phosphate + Pyruvate  (cytosol)
   Genes: WP_091630613.1

25. Pyridoxal 5-phosphate phosphatase, EC 3.1.3.74
   H2O + Pyridoxal 5'-phosphate → Phosphate + Pyridoxal  (cytosol)
   Genes: WP_091625697.1 or WP_091625701.1 or WP_091630352.1 or WP_091635541.1

26. Pyridoxal kinase, EC 2.7.1.35
   ATP + Pyridoxal → ADP + H+ + Pyridoxal 5'-phosphate  (cytosol)

27. Pyridoxine 5-phosphate phosphatase, EC 3.1.3.74
   H2O + Pyridoxine 5'-phosphate → Phosphate + Pyridoxine  (cytosol)
   Genes: WP_091625697.1 or WP_091635541.1

28. Thiazole phosphate synthesis
   ATP + L-Cysteine + 1-deoxy-D-xylulose 5-phosphate + L-Tyrosine → 4-Methyl-5-(2-phosphoethyl)-thiazole + L-Alanine + AMP + CO2 + H+ + H2O + Diphosphate + 4-Hydroxy-benzyl alcohol  (cytosol)
   Genes: WP_091627780.1 or WP_091627782.1 or WP_091635024.1

29. Thiamine-phosphate diphosphorylase, EC 2.5.1.3
   2-Methyl-4-amino-5-hydroxymethylpyrimidine diphosphate + 4-Methyl-5-(2-phosphoethyl)-thiazole + H+ → Diphosphate + Thiamin monophosphate  (cytosol)
   Genes: WP_091627778.1 or WP_091627785.1

30. Thiamine-phosphate kinase, EC 2.7.4.16
   ATP + Thiamin monophosphate → ADP + Thiamine diphosphate  (cytosol)
   Genes: WP_091621083.1

31. Acidphosphatase, EC 3.1.3.2
   2 H2O + Thiamine diphosphate → H+ + 2 Phosphate + Thiamin  (cytosol)
   Genes: WP_091627340.1

32. Thiazole phosphate synthesis
   ATP + Dehydroglycine + 1-deoxy-D-xylulose 5-phosphate + H+ + IscS with bound sulfur + NADPH → 4-Methyl-5-(2-phosphoethyl)-thiazole + AMP + CO2 + 2 H2O + IscS sulfur acceptor protein + NADP+ + Diphosphate  (cytosol)
   Genes: WP_091621292.1 and WP_091627519.1 and WP_091627778.1 and WP_091627782.1

33. ISC Cysteine desulfuration
   L-Cysteine + IscS sulfur acceptor protein → L-Alanine + IscS with bound sulfur  (cytosol)
   Genes: WP_091621292.1

34. Glutamyl-tRNA synthetase, EC 6.1.1.24
   ATP + L-Glutamate + TRNA (Glu) → AMP + L-Glutamyl-tRNA(Glu) + Diphosphate  (cytosol)
   Genes: WP_091629297.1

35. Glutamyl-tRNA reductase, EC 1.2.1.70
   L-Glutamyl-tRNA(Glu) + H+ + NADPH → L-Glutamate 1-semialdehyde + NADP+ + TRNA (Glu)  (cytosol)
   Genes: WP_091627357.1

36. Glutamate-1-semialdehyde aminotransferase, EC 5.4.3.8
   L-Glutamate 1-semialdehyde ⇌ 5-Amino-4-oxopentanoate  (cytosol)
   Genes: WP_091624416.1

37. Porphobilinogen synthase, EC 4.2.1.24
   2 5-Amino-4-oxopentanoate → H+ + 2 H2O + Porphobilinogen  (cytosol)
   Genes: WP_091627368.1

38. Hydroxymethylbilane synthase, EC 4.3.1.8
   H2O + 4 Porphobilinogen → Hydroxymethylbilane + 4 Ammonium  (cytosol)
   Genes: WP_091627360.1

39. Uroporphyrinogen-III synthase, EC 4.2.1.75
   Hydroxymethylbilane → H2O + Uroporphyrinogen III  (cytosol)
   Genes: WP_091627363.1

40. Uroporphyrinogen methyltransferase, EC 2.1.1.107
   2 S-Adenosyl-L-methionine + Uroporphyrinogen III → 2 S-Adenosyl-L-homocysteine + Dihydrosirohydrochlorin + H+  (cytosol)
   Genes: WP_091628754.1

41. Sirohydrochlorin dehydrogenase (NAD), EC 1.3.1.76
   Dihydrosirohydrochlorin + NAD+ → H+ + NADH + Sirohydrochlorin  (cytosol)
   Genes: WP_091628754.1

42. Sirohydrochlorin ferrochelatase, EC 4.99.1.4
   Fe2+ + Sirohydrochlorin → 3 H+ + Siroheme  (cytosol)
   Genes: WP_091628754.1

43. SHCHD3
   Dihydrosirohydrochlorin + NAD+ → H+ + NADH + Sirohydrochlorin 2  (cytosol)
   Genes: WP_091628754.1

44. Uroporphyrinogen decarboxylase (uroporphyrinogen III), EC 4.1.1.37
   4 H+ + Uroporphyrinogen III → 4 CO2 + Coproporphyrinogen III  (cytosol)
   Genes: WP_091620235.1

45. Coproporphyrinogen oxidase (O2 required), EC 1.3.3.3
   Coproporphyrinogen III + 2 H+ + O2 → 2 CO2 + 2 H2O + Protoporphyrinogen IX  (cytosol)
   Genes: WP_091628948.1

46. Protoporphyrinogen oxidase (aerobic), EC 1.3.3.4
   1.5 O2 + Protoporphyrinogen IX → 3 H2O + Protoporphyrin  (cytosol)
   Genes: WP_091620232.1 or WP_091635158.1

47. Ferrochelatase, EC 4.99.1.1
   Fe2+ + Protoporphyrin → 2 H+ + Protoheme  (cytosol)
   Genes: WP_091630032.1

48. O-Phospho-4-hydroxy-L-threonine:2-oxoglutarate aminotransferase, EC 2.6.1.52
   L-Glutamate + 2-Oxo-3-hydroxy-4-phosphobutanoate ⇌ 2-Oxoglutarate + O-Phospho-4-hydroxy-L-threonine  (cytosol)
   Genes: WP_091623863.1

49. 4-Hydroxy-L-threonine synthase, EC 4.2.3.1
   H2O + O-Phospho-4-hydroxy-L-threonine → 4-Hydroxy-L-threonine + Phosphate  (cytosol)
   Genes: WP_091628431.1

50. 4-amino-2-methyl-5-phosphomethylpyrimidine synthetase
   5-amino-1-(5-phospho-D-ribosyl)imidazole + H2O → 4-Amino-2-methyl-5-phosphomethylpyrimidine + 2 Formate + 4 H+  (cytosol)
   Genes: WP_091627787.1

51. Phosphomethylpyrimidine kinase, EC 2.7.4.7
   4-Amino-2-methyl-5-phosphomethylpyrimidine + ATP → 2-Methyl-4-amino-5-hydroxymethylpyrimidine diphosphate + ADP  (cytosol)
   Genes: WP_091627785.1

52. 2-Methyl-4-amino-5-hydroxymethylpyrimidine diphosphatase
   2-Methyl-4-amino-5-hydroxymethylpyrimidine diphosphate + H2O → 4-Amino-2-methyl-5-phosphomethylpyrimidine + H+ + Phosphate  (cytosol)
   Genes: WP_091625701.1

53. 4-amino-2-methyl-5-phosphomethylpyrimidine synthetase
   5-amino-1-(5-phospho-D-ribosyl)imidazole + H2O + NAD+ → 4-Amino-2-methyl-5-phosphomethylpyrimidine + 2 Formate + 3 H+ + NADH  (cytosol)
   Genes: WP_091627787.1

54. Aspartate 1-decarboxylase, EC 4.1.1.15
   L-Aspartate + H+ → Beta-Alanine + CO2  (cytosol)
   Genes: WP_091626573.1 or WP_091631667.1

55. Pantothenate synthase, EC 6.3.2.1
   Beta-Alanine + ATP + (R)-Pantoate → AMP + H+ + (R)-Pantothenate + Diphosphate  (cytosol)
   Genes: WP_091634893.1

56. Pantothenate kinase, EC 2.7.1.33
   ATP + (R)-Pantothenate → D-4'-Phosphopantothenate + ADP + H+  (cytosol)
   Genes: WP_091626595.1

57. Phosphopantothenate-cysteine ligase, EC 6.3.2.5
   D-4'-Phosphopantothenate + CTP + L-Cysteine → N-((R)-4-Phosphopantothenoyl)-L-cysteine + CMP + H+ + Diphosphate  (cytosol)
   Genes: WP_091619592.1 or WP_091629372.1 or WP_091632923.1 or WP_091633879.1

58. Phosphopantothenoylcysteine decarboxylase, EC 4.1.1.36
   N-((R)-4-Phosphopantothenoyl)-L-cysteine + H+ → CO2 + Pantetheine 4'-phosphate  (cytosol)
   Genes: WP_091619592.1 or WP_091629372.1 or WP_091632923.1 or WP_091633879.1

59. Pantetheine-phosphate adenylyltransferase, EC 2.7.7.3
   ATP + H+ + Pantetheine 4'-phosphate → Dephospho-CoA + Diphosphate  (cytosol)
   Genes: WP_091621067.1 or WP_091636679.1

60. Dephospho-CoA kinase, EC 2.7.1.24
   ATP + Dephospho-CoA → ADP + CoA + H+  (cytosol)
   Genes: WP_091635490.1

61. L-aspartate oxidase, EC 1.5.99
   L-Aspartate + Fumarate → H+ + Iminoaspartate + Succinate  (cytosol)
   Genes: WP_091626587.1

62. Quinolinate synthase, EC 2.5.1.72
   Dihydroxyacetone phosphate + Iminoaspartate → 2 H2O + Phosphate + Quinolinate  (cytosol)
   Genes: WP_091635405.1

63. Nicotinate-nucleotide diphosphorylase (carboxylating), EC 2.4.2.19
   2 H+ + 5-Phospho-alpha-D-ribose 1-diphosphate + Quinolinate → CO2 + Nicotinate D-ribonucleotide + Diphosphate  (cytosol)
   Genes: WP_091626591.1

64. Biotin synthase (ala-L producing)
   L-Cysteine + Dethiobiotin → L-Alanine + Biotin + 2 H+  (cytosol)
   Genes: WP_091620098.1

65. Biotin synthase, EC 2.8.1.6
   Dethiobiotin + 2 Sulfur ⇌ Biotin + Hydrogen sulfide  (cytosol)
   Genes: WP_091620098.1

66. Cobinamide adenyltransferase, EC 2.5.1.17
   ATP + Cobinamide + H+ ⇌ Adenosyl cobinamide + Inorganic triphosphate  (cytosol)
   Genes: WP_091630232.1

67. Cob(I)alamin adenosyltransferase, EC 2.5.1.17
   ATP + Cob(I)alamin + H+ ⇌ Adenosylcobalamin + Inorganic triphosphate  (cytosol)
   Genes: WP_091630232.1

68. Cobinamide adenyltransferase
   ATP + Cobinamide + H2O → Adenosyl cobinamide + Phosphate + Diphosphate  (cytosol)

69. Cob(I)alamin adenosyltransferase, EC 2.5.1.17
   ATP + Cob(I)alamin + H2O → Adenosylcobalamin + Phosphate + Diphosphate  (cytosol)

70. 3,4-Dihydroxy-2-butanone-4-phosphate synthase, EC 4.1.99.12
   D-Ribulose 5-phosphate → 3,4-dihydroxy-2-butanone 4-phosphate + Formate + H+  (cytosol)

71. Riboflavin synthase, EC 2.5.1.78
   4-(1-D-Ribitylamino)-5-aminouracil + 3,4-dihydroxy-2-butanone 4-phosphate → 6,7-Dimethyl-8-(1-D-ribityl)lumazine + 2 H2O + Phosphate  (cytosol)
   Genes: WP_091632874.1 and WP_091632886.1

72. Riboflavin synthase, EC 2.5.1.9
   2 6,7-Dimethyl-8-(1-D-ribityl)lumazine → 4-(1-D-Ribitylamino)-5-aminouracil + Riboflavin  (cytosol)
   Genes: WP_091632874.1 and WP_091632886.1

73. Flavin reductase, EC 1.5.1.41
   H+ + NADPH + Riboflavin → NADP+ + Reduced riboflavin  (cytosol)
   Genes: WP_091622060.1

74. Riboflavin kinase, EC 2.7.1.26
   ATP + Riboflavin → ADP + FMN + H+  (cytosol)
   Genes: WP_091620698.1 or WP_091631018.1

75. FMN adenylyltransferase, EC 2.7.7.2
   ATP + FMN + H+ → FAD + Diphosphate  (cytosol)
   Genes: WP_091620698.1

76. FMN reductase, EC 1.5.1.42
   FMN + H+ + NADH → Reduced FMN + NAD+  (cytosol)
   Genes: WP_091620829.1 or WP_091622060.1 or WP_091622968.1 or WP_091632772.1

77. FMN reductase, EC 1.5.1.39
   FMN + H+ + NADPH → Reduced FMN + NADP+  (cytosol)
   Genes: WP_091622060.1 or WP_091622968.1 or WP_091632772.1

78. 1-Deoxy-D-xylulose kinase, EC 2.7.1
   ATP + 1-deoxy-D-xylulose → ADP + 1-deoxy-D-xylulose 5-phosphate + H+  (cytosol)
   Genes: WP_091628615.1

79. Erythrose 4-phosphate dehydrogenase, EC 1.2.1.72
   D-Erythrose 4-phosphate + H2O + NAD+ ⇌ 4-Phospho-D-erythronate + 2 H+ + NADH  (cytosol)

80. Erythronate 4-phosphate (4per) dehydrogenase, EC 1.1.1.290
   4-Phospho-D-erythronate + NAD+ ⇌ H+ + NADH + 2-Oxo-3-hydroxy-4-phosphobutanoate  (cytosol)

81. FAD reductase, EC 1.5.1.45
   FAD + H+ + NADH → FADH2 + NAD+  (cytosol)
   Genes: WP_091622060.1 or WP_091630447.1

82. Fe(III) reduction
   FADH2 + 2 Fe3+ → FAD + 2 Fe2+ + 2 H+  (cytosol)
   Genes: WP_091622060.1

83. GDP diphosphokinase, EC 2.7.6.5
   ATP + GDP → AMP + H+ + Guanosine 3',5'-bis(diphosphate)  (cytosol)

84. Guanosine-3',5'-bis(diphosphate) 3'-diphosphatase, EC 3.1.7.2
   H2O + Guanosine 3',5'-bis(diphosphate) → GDP + Diphosphate  (cytosol)
   Genes: WP_091622663.1

85. Glutathione oxidoreductase, EC 1.8.1.7
   Oxidized glutathione + H+ + NADPH ⇌ 2 Reduced glutathione + NADP+  (cytosol)

86. Formaldehyde glutathione ligase (spontaneous), EC 4.4.1.22
   Formaldehyde + Reduced glutathione ⇌ Hydroxymethylglutathione  (cytosol)
   Genes: none (spontaneous)

87. Formaldehyde dehydrogenase, EC 1.1.1, 1.1.1.284
   Hydroxymethylglutathione + NAD+ ⇌ S-Formylglutathione + H+ + NADH  (cytosol)
   Genes: WP_091630427.1

88. S-Formylglutathione hydralase, EC 3.1.2.12
   S-Formylglutathione + H2O → Formate + Reduced glutathione + H+  (cytosol)
   Genes: WP_091630674.1

89. GTP cyclohydrolase I, EC 3.5.4.16
   GTP + H2O → 2-Amino-4-hydroxy-6-(erythro-1,2,3-trihydroxypropyl)dihydropteridine triphosphate + Formate + H+  (cytosol)
   Genes: WP_091626483.1

90. Dihydroneopterin triphosphate pyrophosphatase, EC 3.6.1.67
   2-Amino-4-hydroxy-6-(erythro-1,2,3-trihydroxypropyl)dihydropteridine triphosphate + H2O → Dihydroneopterin monophosphate + H+ + Diphosphate  (cytosol)
   Genes: WP_091623151.1 or WP_091627921.1 or WP_091629194.1 or WP_091630958.1 or WP_091633297.1

91. Dihydroneopterin monophosphate dephosphorylase, EC 3.6.1.-
   Dihydroneopterin monophosphate + H2O → Dihydroneopterin + Phosphate  (cytosol)
   Genes: WP_091623151.1 or WP_091626372.1 or WP_091633297.1

92. Dihydroneopterin aldolase reversible, EC 4.1.2.25
   Dihydroneopterin ⇌ 6-hydroxymethyl dihydropterin + Glycolaldehyde  (cytosol)
   Genes: WP_091626525.1

93. 6-hydroxymethyl-dihydropterin pyrophosphokinase, EC 2.7.6.3
   6-hydroxymethyl dihydropterin + ATP → 6-hydroxymethyl-dihydropterin pyrophosphate + AMP + H+  (cytosol)

94. GTP cyclohydrolase II (25drapp), EC 3.5.4.25
   GTP + 3 H2O → 2,5-Diamino-6-(ribosylamino)-4-(3H)-pyrimidinone 5'-phosphate + Formate + 2 H+ + Diphosphate  (cytosol)

95. Diaminohydroxyphosphoribosylaminopryrimidine deaminase (25drapp), EC 3.5.4.26
   2,5-Diamino-6-(ribosylamino)-4-(3H)-pyrimidinone 5'-phosphate + H+ + H2O → 5-Amino-6-(5'-phosphoribosylamino)uracil + Ammonium  (cytosol)
   Genes: WP_091632889.1

96. 5-amino-6-(5-phosphoribosylamino)uracil reductase, EC 1.1.1.193
   5-Amino-6-(5'-phosphoribosylamino)uracil + H+ + NADPH → 5-Amino-6-(5'-phosphoribitylamino)uracil + NADP+  (cytosol)
   Genes: WP_091620150.1 or WP_091632889.1

97. Pyrimidine phosphatase, EC 3.1.3.-
   5-Amino-6-(5'-phosphoribitylamino)uracil + H2O → 4-(1-D-Ribitylamino)-5-aminouracil + Phosphate  (cytosol)

98. GTP diphosphokinase, EC 2.7.6.5
   ATP + GTP → AMP + Guanosine 3'-diphosphate 5'-triphosphate + H+  (cytosol)
   Genes: WP_091633112.1

99. Guanosine 3'-diphosphate 5'-triphosphate 3'-diphosphatase, EC 3.1.7.2
   Guanosine 3'-diphosphate 5'-triphosphate + H2O → GTP + Diphosphate  (cytosol)
   Genes: WP_091622663.1

100. Hydroxyethylthiazole kinase, EC 2.7.1.50
   4-Methyl-5-(2-hydroxyethyl)-thiazole + ATP → 4-Methyl-5-(2-phosphoethyl)-thiazole + ADP + H+  (cytosol)

101. Hydroxymethylpyrimidine kinase (ATP), EC 2.7.1.49
   4-Amino-5-hydroxymethyl-2-methylpyrimidine + ATP → 4-Amino-2-methyl-5-phosphomethylpyrimidine + ADP + H+  (cytosol)
   Genes: WP_091627785.1

102. Isochorismate synthase, EC 5.4.4.2
   Chorismate ⇌ Isochorismate  (cytosol)

103. Isochorismatase, EC 3.3.2.1
   H2O + Isochorismate → 2,3-Dihydro-2,3-dihydroxybenzoate + Pyruvate  (cytosol)
   Genes: WP_091634192.1

104. 2,3-dihydro-2,3-dihydroxybenzoate dehydrogenase, EC 1.3.1.28
   2,3-Dihydro-2,3-dihydroxybenzoate + NAD+ ⇌ 2,3-Dihydroxybenzoate + H+ + NADH  (cytosol)
   Genes: WP_091630199.1

105. 2,3-dihydroxybenzoate adenylate synthase, EC 2.7.7.58
   2,3-Dihydroxybenzoate + ATP + H+ → (2,3-Dihydroxybenzoyl)adenylate + Diphosphate  (cytosol)
   Genes: WP_091630583.1

106. Enterochelin synthase
   3 (2,3-Dihydroxybenzoyl)adenylate + 3 L-seryl-AMP → 6 AMP + Enterochelin + 9 H+  (cytosol)
   Genes: WP_091623120.1 or WP_091630979.1

107. 2,3-dihydroxybenzoate adenylate synthase, EC 2.7.7.58
   2,3-Dihydroxybenzoate + ATP → (2,3-Dihydroxybenzoyl)adenylate + Diphosphate  (cytosol)
   Genes: WP_091630583.1

108. 3-methyl-2-oxobutanoate hydroxymethyltransferase, EC 2.1.2.11
   3-Methyl-2-oxobutanoate + H2O + 5,10-Methylenetetrahydrofolate → 2-Dehydropantoate + 5,6,7,8-Tetrahydrofolate  (cytosol)
   Genes: WP_091629429.1

109. 2-dehydropantoate 2-reductase, EC 1.1.1.169
   2-Dehydropantoate + H+ + NADPH → NADP+ + (R)-Pantoate  (cytosol)
   Genes: WP_091621231.1

110. NAD diphosphatase, EC 3.6.1.9
   H2O + NAD+ → AMP + 2 H+ + NMN  (cytosol)
   Genes: WP_091621279.1 or WP_091622656.1 or WP_091626158.1

111. NAD kinase, EC 2.7.1.23
   ATP + NAD+ → ADP + H+ + NADP+  (cytosol)
   Genes: WP_091632734.1 or WP_091633611.1

112. NAD synthase (nh3), EC 6.3.1.5
   ATP + Deamino-NAD+ + Ammonium → AMP + H+ + NAD+ + Diphosphate  (cytosol)
   Genes: WP_091629432.1

113. Nicotinamidase, EC 3.5.1.19
   H2O + Nicotinamide → Nicotinate + Ammonium  (cytosol)
   Genes: WP_091621874.1

114. Nicotinic acid mononucleotide pyrophosphorylase, EC 6.3.4.21
   ATP + H2O + Nicotinate + 5-Phospho-alpha-D-ribose 1-diphosphate → ADP + Nicotinate D-ribonucleotide + Phosphate + Diphosphate  (cytosol)
   Genes: WP_091621871.1

115. (L-seryl)adenylate synthase
   ATP + H+ + L-Serine ⇌ Diphosphate + L-seryl-AMP  (cytosol)
   Genes: WP_091621489.1

116. O-succinylbenzoate-CoA synthase, EC 4.2.1.113
   2-Succinyl-6-hydroxy-2,4-cyclohexadiene-1-carboxylate → H2O + O-Succinylbenzoate  (cytosol)
   Genes: WP_091630375.1

117. O-succinylbenzoate-CoA ligase, EC 6.2.1.26
   ATP + CoA + O-Succinylbenzoate → AMP + Diphosphate + O-Succinylbenzoyl-CoA  (cytosol)
   Genes: WP_091630360.1 or WP_091630578.1

118. Naphthoate synthase, EC 4.1.3.36
   O-Succinylbenzoyl-CoA → CoA + 1,4-Dihydroxy-2-naphthoate  (cytosol)

119. Tyrosine lyase, EC 4.1.99.19
   S-Adenosyl-L-methionine + NADPH + L-Tyrosine → P-Cresol + 5'-Deoxyadenosine + Dehydroglycine + H+ + L-Methionine + NADP+  (cytosol)

120. 5'-deoxyadenosine nuclosidase
   5'-Deoxyadenosine + H2O → 5'-deoxyribose + Adenine  (cytosol)